Methionine biosynthesis in Thiohalocapsa PB-PSB1

Genome GCA_016745215.1 (Gammaproteobacteria); 7 of 10 orthologous groups present.

- ThrA, Homoserine dehydrogenase (COG0460; EC 1.1.1.3): N838_09795 (QQO53602.1, 438 aa)
- MetA, Homoserine O-succinyltransferase (COG1897; EC 2.3.1.46): N838_19510 (QQO55209.1, 359 aa)
- MetC, Cystathionine gamma-synthase (COG0626; EC 2.5.1.48): N838_17590 (QQO54892.1, 409 aa)
- MET17, O-acetylhomoserine sulfhydrylase (COG2873; EC 2.5.1.49): N838_14330 (QQO54341.1, 425 aa)
- MetH1, Methionine synthase I (cobalamin-dependent), methyltransferase domain (COG0646; EC 2.1.1.13): N838_13945 (QQO54278.1, 350 aa)
- MetH2, Methionine synthase I, cobalamin-binding domain (COG1410; EC 2.1.1.13): N838_13950 (QQO54279.1, 879 aa)
- MetK, S-adenosylmethionine synthetase (COG0192; EC 2.5.1.6): N838_10530 (QQO53720.1, 388 aa), N838_17815 (QQO54930.1, 389 aa)
Not found in this genome: MET2 (COG2021), MetE (COG0620), MetK2 (COG1812)
